2609963.3 (emmamglass/ProbioticsAndWomensHealth): genome-scale metabolic model of Haemophilus seminalis
File 2609963.3.sbml in the GitHub repository emmamglass/ProbioticsAndWomensHealth.

The model has 985 reactions, 1015 metabolites and 637 genes. Metabolites by compartment: cytosol 969, extracellular 46.
The model file names no subsystems; reactions are grouped by the subsystem or pathway that their identifiers have in BiGG, VMH, KEGG or MetaCyc, so a group may be only a fragment of its pathway.

Subsystems (reactions, genes):
- Reactions with no subsystem: 90, 73
- Purine metabolism: 81, 74
- Pyrimidine metabolism: 67, 43
- Exchange and demand reactions: 47, 0
- Fatty acid biosynthesis: 42, 13
- Transport: 40, 0
- Cysteine and methionine metabolism: 26, 29
- Glycolysis / Gluconeogenesis: 25, 29
- Amino sugar and nucleotide sugar metabolism: 23, 19
- Ubiquinone and other terpenoid-quinone biosynthesis: 22, 23
- Lipopolysaccharide biosynthesis: 21, 24
- Glycine, serine and threonine metabolism: 19, 24
- Metabolism of xenobiotics by cytochrome P450: 19, 2
- Phenylalanine, tyrosine and tryptophan biosynthesis: 18, 22
- Folate biosynthesis: 17, 17
- Porphyrin and chlorophyll metabolism: 17, 19
- Valine, leucine and isoleucine biosynthesis: 17, 12
- Nicotinate and nicotinamide metabolism: 16, 16
- One carbon pool by folate: 15, 13
- Pentose phosphate pathway: 14, 18
- Terpenoid backbone biosynthesis: 14, 9
- Alanine, aspartate and glutamate metabolism: 14, 14
- Vitamin B6 metabolism: 13, 9
- Arginine and proline metabolism: 13, 13
- Starch and sucrose metabolism: 13, 13
- Pantothenate and CoA biosynthesis: 12, 13
- Valine, leucine and isoleucine degradation: 12, 4
- Glycerophospholipid metabolism: 11, 12
- Lysine biosynthesis: 10, 12
- Galactose metabolism: 10, 6
- Fructose and mannose metabolism: 10, 12
- Riboflavin metabolism: 10, 10
- Selenocompound metabolism: 9, 22
- Drug metabolism - other enzymes: 9, 11
- Methane metabolism: 9, 12
- Peptidoglycan biosynthesis: 8, 6
- Phenylalanine metabolism: 8, 10
- Biotin metabolism: 7, 9
- Pyruvate metabolism: 7, 11
- Glyoxylate and dicarboxylate metabolism: 7, 16
- Citrate cycle (TCA cycle): 7, 14
- Glutathione metabolism: 7, 10
- Fatty acid elongation: 7, 1
- Glucosinolate biosynthesis: 6, 1
- Benzoate degradation: 5, 5
- Tryptophan metabolism: 5, 5
- Nitrogen metabolism: 4, 10
- Glycerolipid metabolism: 4, 6
- Propanoate metabolism: 4, 5
- Thiamine metabolism: 4, 6
- Sulfur metabolism: 4, 4
- Histidine metabolism: 4, 3
- Chlorocyclohexane and chlorobenzene degradation: 4, 1
- Nitrotoluene degradation: 3, 1
- Aminobenzoate degradation: 3, 4
- D-Glutamine and D-glutamate metabolism: 3, 4
- Lipoic acid metabolism: 3, 2
- Chloroalkane and chloroalkene degradation: 3, 1
- Caprolactam degradation: 2, 2
- Toluene degradation: 2, 1
- molybdenum cofactor biosynthesis: 2, 7
- Pentose and glucuronate interconversions: 2, 2
- beta-Alanine metabolism: 2, 2
- Taurine and hypotaurine metabolism: 2, 2
- C5-Branched dibasic acid metabolism: 2, 3
- D-Alanine metabolism: 2, 3
- Carbon fixation in photosynthetic organisms: 2, 2
- Sphingolipid metabolism: 2, 4
- Inositol phosphate metabolism: 2, 1
- Streptomycin biosynthesis: 2, 2
- Cyanoamino acid metabolism: 2, 1
- pyoverdine I biosynthesis: 2, 0
- enterobacterial common antigen biosynthesis: 1, 2
- superpathway of seleno-compound metabolism: 1, 3
- glycerol degradation V: 1, 1
- Limonene and pinene degradation: 1, 1
- pyruvate fermentation to acetate and lactate I: 1, 4
- superpathway of cytosolic glycolysis (plants), pyruvate dehydrogenase and TCA cycle: 1, 4
- Kdo transfer to lipid IVA III (Chlamydia): 1, 3
- cyanate degradation: 1, 2
- Biosynthesis of ansamycins: 1, 1
- Biosynthesis of unsaturated fatty acids: 1, 1
- Styrene degradation: 1, 1
- Drug metabolism - cytochrome P450: 1, 2
- Xylene degradation: 1, 1
- Fatty Acid Degradation: 1, 1
- unsaturated, even numbered fatty acid beta-oxidation: 1, 1
- Steroid hormone biosynthesis: 1, 2
- Phenylpropanoid biosynthesis: 1, 1
- Lysine degradation: 1, 1
- superpathway of (Kdo)2-lipid A biosynthesis: 1, 1
- oleoresin monoterpene volatiles biosynthesis: 1, 0
- L-lysine biosynthesis I: 1, 0
- Monoterpenoid biosynthesis: 1, 0
- L-leucine degradation I: 1, 0
- nitrate reduction I (denitrification): 1, 0
- rubber biosynthesis: 1, 0
- assimilatory sulfate reduction II: 1, 0
- Bisphenol degradation: 1, 0
- poly(ribitol phosphate) wall teichoic acid biosynthesis I (B. subtilis): 1, 0
- nitrate reduction V (assimilatory): 1, 0
- 9-decynoate biosynthesis: 1, 0
- mevalonate pathway II (archaea): 1, 0
- 4-aminophenol degradation: 1, 0
- Tyrosine metabolism: 1, 0
- L-methionine biosynthesis IV (archaea): 1, 0
- iron reduction and absorption: 1, 0

Biomass reaction Biomass Reaction: 0.4 Protein biosynthesis + 0.15 RNA transcription + 0.05 DNA replication + 0.05 Lipid + 0.2 Cell Wall polymer + 0.2 Cofactor Pool + 20 H2O + 20 ATP => Biomass + 20 ADP + 20 Phosphate